Fatty acid biosynthesis - Methylomarinum roseum
KEGG pathway mech00061
Organism: Methylomarinum roseum (Prokaryotes > Bacteria > other Gammaproteobacteria > Methylomarinum)
Genes are placed on KEGG's reference pathway by orthology. The organism may not use every step.
Class: Metabolism > Lipid metabolism

[Fatty acid biosynthesis, elongation (module M00083, complete in this genome)]
1) Acetyl-[acyl-carrier protein] + Malonyl-[acyl-carrier protein] => Acetoacetyl-[acp]. Acetyl-[acyl-carrier protein] + Malonyl-[acyl-carrier protein] <=> Acetoacetyl-[acp] + CO2 + Acyl-carrier protein (R04355, EC 2.3.1.179, 2.3.1.41). Catalysed by 3-oxoacyl-[acyl-carrier-protein] synthase I: Q9L42_005745, fabB (Q9L42_012180); 3-oxoacyl-[acyl-carrier-protein] synthase II: Q9L42_005760, fabF (Q9L42_017075).
2) Acetoacetyl-[acp] <=> (3R)-3-Hydroxybutanoyl-[acyl-carrier protein]. (3R)-3-Hydroxybutanoyl-[acyl-carrier protein] + NADP+ <=> Acetoacetyl-[acp] + NADPH + H+ (R04533, EC 1.1.1.100). Catalysed by 3-oxoacyl-[acyl-carrier protein] reductase: fabG (Q9L42_005755), fabG (Q9L42_017085).
3) (3R)-3-Hydroxybutanoyl-[acyl-carrier protein] <=> But-2-enoyl-[acyl-carrier protein]. (3R)-3-Hydroxybutanoyl-[acyl-carrier protein] <=> But-2-enoyl-[acyl-carrier protein] + H2O (R04428, EC 4.2.1.59). Catalysed by 3-hydroxyacyl-[acyl-carrier protein] dehydratase / trans-2-decenoyl-[acyl-carrier protein] isomerase: fabA (Q9L42_012175); 3-hydroxyacyl-[acyl-carrier-protein] dehydratase: fabZ (Q9L42_011335).
4) But-2-enoyl-[acyl-carrier protein] <=> Butyryl-[acp]. Butyryl-[acp] + NAD+ <=> But-2-enoyl-[acyl-carrier protein] + NADH + H+ (R04429, EC 1.3.1.9). Catalysed by enoyl-[acyl-carrier protein] reductase I: Q9L42_007995. Alternatively: Butyryl-[acp] + NADP+ <=> But-2-enoyl-[acyl-carrier protein] + NADPH + H+ (R04430, EC 1.3.1.10). Catalysed by enoyl-[acyl-carrier protein] reductase I: Q9L42_007995.
5) Butyryl-[acp] + Malonyl-[acyl-carrier protein] => 3-Oxohexanoyl-[acp]. Butyryl-[acp] + Malonyl-[acyl-carrier protein] <=> 3-Oxohexanoyl-[acp] + CO2 + Acyl-carrier protein (R04952, EC 2.3.1.179, 2.3.1.41). Catalysed by 3-oxoacyl-[acyl-carrier-protein] synthase I: Q9L42_005745, fabB; 3-oxoacyl-[acyl-carrier-protein] synthase II: Q9L42_005760, fabF.
6) 3-Oxohexanoyl-[acp] <=> (3R)-3-Hydroxyhexanoyl-[acyl-carrier protein]. (3R)-3-Hydroxyhexanoyl-[acyl-carrier protein] + NADP+ <=> 3-Oxohexanoyl-[acp] + NADPH + H+ (R04953, EC 1.1.1.100). Catalysed by 3-oxoacyl-[acyl-carrier protein] reductase: fabG.
7) (3R)-3-Hydroxyhexanoyl-[acyl-carrier protein] <=> trans-Hex-2-enoyl-[acp]. (3R)-3-Hydroxyhexanoyl-[acyl-carrier protein] <=> trans-Hex-2-enoyl-[acp] + H2O (R04954, EC 4.2.1.59). Catalysed by 3-hydroxyacyl-[acyl-carrier protein] dehydratase / trans-2-decenoyl-[acyl-carrier protein] isomerase: fabA; 3-hydroxyacyl-[acyl-carrier-protein] dehydratase: fabZ.
8) trans-Hex-2-enoyl-[acp] <=> Hexanoyl-[acp]. Hexanoyl-[acp] + NAD+ <=> trans-Hex-2-enoyl-[acp] + NADH + H+ (R04955, EC 1.3.1.9). Catalysed by enoyl-[acyl-carrier protein] reductase I: Q9L42_007995. Alternatively: Hexanoyl-[acp] + NADP+ <=> trans-Hex-2-enoyl-[acp] + NADPH + H+ (R04956, EC 1.3.1.10). Catalysed by enoyl-[acyl-carrier protein] reductase I: Q9L42_007995.
9) Hexanoyl-[acp] + Malonyl-[acyl-carrier protein] => 3-Oxooctanoyl-[acp]. Hexanoyl-[acp] + Malonyl-[acyl-carrier protein] <=> 3-Oxooctanoyl-[acp] + CO2 + Acyl-carrier protein (R04957, EC 2.3.1.179, 2.3.1.41). Catalysed by 3-oxoacyl-[acyl-carrier-protein] synthase I: Q9L42_005745, fabB; 3-oxoacyl-[acyl-carrier-protein] synthase II: Q9L42_005760, fabF.
10) 3-Oxooctanoyl-[acp] <=> (3R)-3-Hydroxyoctanoyl-[acyl-carrier protein]. (3R)-3-Hydroxyoctanoyl-[acyl-carrier protein] + NADP+ <=> 3-Oxooctanoyl-[acp] + NADPH + H+ (R04536, EC 1.1.1.100). Catalysed by 3-oxoacyl-[acyl-carrier protein] reductase: fabG.
11) (3R)-3-Hydroxyoctanoyl-[acyl-carrier protein] <=> trans-Oct-2-enoyl-[acp]. (3R)-3-Hydroxyoctanoyl-[acyl-carrier protein] <=> trans-Oct-2-enoyl-[acp] + H2O (R04537, EC 4.2.1.59). Catalysed by 3-hydroxyacyl-[acyl-carrier protein] dehydratase / trans-2-decenoyl-[acyl-carrier protein] isomerase: fabA; 3-hydroxyacyl-[acyl-carrier-protein] dehydratase: fabZ.
12) trans-Oct-2-enoyl-[acp] <=> Octanoyl-[acp]. Octanoyl-[acp] + NAD+ <=> trans-Oct-2-enoyl-[acp] + NADH + H+ (R04958, EC 1.3.1.9). Catalysed by enoyl-[acyl-carrier protein] reductase I: Q9L42_007995. Alternatively: Octanoyl-[acp] + NADP+ <=> trans-Oct-2-enoyl-[acp] + NADPH + H+ (R04959, EC 1.3.1.10). Catalysed by enoyl-[acyl-carrier protein] reductase I: Q9L42_007995.
13) Octanoyl-[acp] + Malonyl-[acyl-carrier protein] => 3-Oxodecanoyl-[acp]. Octanoyl-[acp] + Malonyl-[acyl-carrier protein] <=> 3-Oxodecanoyl-[acp] + CO2 + Acyl-carrier protein (R04960, EC 2.3.1.179, 2.3.1.41). Catalysed by 3-oxoacyl-[acyl-carrier-protein] synthase I: Q9L42_005745, fabB; 3-oxoacyl-[acyl-carrier-protein] synthase II: Q9L42_005760, fabF.
14) 3-Oxodecanoyl-[acp] <=> (3R)-3-Hydroxydecanoyl-[acyl-carrier protein]. (3R)-3-Hydroxydecanoyl-[acyl-carrier protein] + NADP+ <=> 3-Oxodecanoyl-[acp] + NADPH (R04534, EC 1.1.1.100). Catalysed by 3-oxoacyl-[acyl-carrier protein] reductase: fabG.
15) (3R)-3-Hydroxydecanoyl-[acyl-carrier protein] <=> trans-Dec-2-enoyl-[acp]. (3R)-3-Hydroxydecanoyl-[acyl-carrier protein] <=> trans-Dec-2-enoyl-[acp] + H2O (R04535, EC 4.2.1.59). Catalysed by 3-hydroxyacyl-[acyl-carrier protein] dehydratase / trans-2-decenoyl-[acyl-carrier protein] isomerase: fabA; 3-hydroxyacyl-[acyl-carrier-protein] dehydratase: fabZ.
16) trans-Dec-2-enoyl-[acp] <=> Decanoyl-[acp]. Decanoyl-[acp] + NAD+ <=> trans-Dec-2-enoyl-[acp] + NADH + H+ (R04961, EC 1.3.1.9). Catalysed by enoyl-[acyl-carrier protein] reductase I: Q9L42_007995. Alternatively: Decanoyl-[acp] + NADP+ <=> trans-Dec-2-enoyl-[acp] + NADPH + H+ (R04962, EC 1.3.1.10). Catalysed by enoyl-[acyl-carrier protein] reductase I: Q9L42_007995.
17) Decanoyl-[acp] + Malonyl-[acyl-carrier protein] => 3-Oxododecanoyl-[acp]. Decanoyl-[acp] + Malonyl-[acyl-carrier protein] <=> 3-Oxododecanoyl-[acp] + CO2 + Acyl-carrier protein (R04963, EC 2.3.1.179, 2.3.1.41). Catalysed by 3-oxoacyl-[acyl-carrier-protein] synthase I: Q9L42_005745, fabB; 3-oxoacyl-[acyl-carrier-protein] synthase II: Q9L42_005760, fabF.
18) 3-Oxododecanoyl-[acp] <=> (3R)-3-Hydroxydodecanoyl-[acyl-carrier protein]. (3R)-3-Hydroxydodecanoyl-[acyl-carrier protein] + NADP+ <=> 3-Oxododecanoyl-[acp] + NADPH + H+ (R04964, EC 1.1.1.100). Catalysed by 3-oxoacyl-[acyl-carrier protein] reductase: fabG.
19) (3R)-3-Hydroxydodecanoyl-[acyl-carrier protein] <=> trans-Dodec-2-enoyl-[acp]. (3R)-3-Hydroxydodecanoyl-[acyl-carrier protein] <=> trans-Dodec-2-enoyl-[acp] + H2O (R04965, EC 4.2.1.59). Catalysed by 3-hydroxyacyl-[acyl-carrier protein] dehydratase / trans-2-decenoyl-[acyl-carrier protein] isomerase: fabA; 3-hydroxyacyl-[acyl-carrier-protein] dehydratase: fabZ.
20) trans-Dodec-2-enoyl-[acp] <=> Dodecanoyl-[acyl-carrier protein]. Dodecanoyl-[acyl-carrier protein] + NAD+ <=> trans-Dodec-2-enoyl-[acp] + NADH + H+ (R04724, EC 1.3.1.9). Catalysed by enoyl-[acyl-carrier protein] reductase I: Q9L42_007995. Alternatively: Dodecanoyl-[acyl-carrier protein] + NADP+ <=> trans-Dodec-2-enoyl-[acp] + NADPH + H+ (R04725, EC 1.3.1.10). Catalysed by enoyl-[acyl-carrier protein] reductase I: Q9L42_007995.
21) Dodecanoyl-[acyl-carrier protein] + Malonyl-[acyl-carrier protein] => 3-Oxotetradecanoyl-[acp]. Dodecanoyl-[acyl-carrier protein] + Malonyl-[acyl-carrier protein] <=> 3-Oxotetradecanoyl-[acp] + CO2 + Acyl-carrier protein (R04726, EC 2.3.1.179, 2.3.1.41). Catalysed by 3-oxoacyl-[acyl-carrier-protein] synthase I: Q9L42_005745, fabB; 3-oxoacyl-[acyl-carrier-protein] synthase II: Q9L42_005760, fabF.
22) 3-Oxotetradecanoyl-[acp] <=> (3R)-3-Hydroxytetradecanoyl-[acyl-carrier protein]. (3R)-3-Hydroxytetradecanoyl-[acyl-carrier protein] + NADP+ <=> 3-Oxotetradecanoyl-[acp] + NADPH + H+ (R04566, EC 1.1.1.100). Catalysed by 3-oxoacyl-[acyl-carrier protein] reductase: fabG.
23) (3R)-3-Hydroxytetradecanoyl-[acyl-carrier protein] <=> trans-Tetradec-2-enoyl-[acp]. (3R)-3-Hydroxytetradecanoyl-[acyl-carrier protein] <=> trans-Tetradec-2-enoyl-[acp] + H2O (R04568, EC 4.2.1.59). Catalysed by 3-hydroxyacyl-[acyl-carrier protein] dehydratase / trans-2-decenoyl-[acyl-carrier protein] isomerase: fabA; 3-hydroxyacyl-[acyl-carrier-protein] dehydratase: fabZ.
24) trans-Tetradec-2-enoyl-[acp] <=> Tetradecanoyl-[acp]. Tetradecanoyl-[acp] + NAD+ <=> trans-Tetradec-2-enoyl-[acp] + NADH + H+ (R04966, EC 1.3.1.9). Catalysed by enoyl-[acyl-carrier protein] reductase I: Q9L42_007995. Alternatively: Tetradecanoyl-[acp] + NADP+ <=> trans-Tetradec-2-enoyl-[acp] + NADPH + H+ (R04967, EC 1.3.1.10). Catalysed by enoyl-[acyl-carrier protein] reductase I: Q9L42_007995.
25) Tetradecanoyl-[acp] + Malonyl-[acyl-carrier protein] => 3-Oxohexadecanoyl-[acp]. Tetradecanoyl-[acp] + Malonyl-[acyl-carrier protein] <=> 3-Oxohexadecanoyl-[acp] + CO2 + Acyl-carrier protein (R04968, EC 2.3.1.179, 2.3.1.41). Catalysed by 3-oxoacyl-[acyl-carrier-protein] synthase I: Q9L42_005745, fabB; 3-oxoacyl-[acyl-carrier-protein] synthase II: Q9L42_005760, fabF.
26) 3-Oxohexadecanoyl-[acp] <=> (3R)-3-Hydroxypalmitoyl-[acyl-carrier protein]. (3R)-3-Hydroxypalmitoyl-[acyl-carrier protein] + NADP+ <=> 3-Oxohexadecanoyl-[acp] + NADPH + H+ (R04543, EC 1.1.1.100). Catalysed by 3-oxoacyl-[acyl-carrier protein] reductase: fabG.
27) (3R)-3-Hydroxypalmitoyl-[acyl-carrier protein] <=> trans-Hexadec-2-enoyl-[acp]. (3R)-3-Hydroxypalmitoyl-[acyl-carrier protein] <=> trans-Hexadec-2-enoyl-[acp] + H2O (R04544, EC 4.2.1.59). Catalysed by 3-hydroxyacyl-[acyl-carrier protein] dehydratase / trans-2-decenoyl-[acyl-carrier protein] isomerase: fabA; 3-hydroxyacyl-[acyl-carrier-protein] dehydratase: fabZ.
28) trans-Hexadec-2-enoyl-[acp] <=> Hexadecanoyl-[acp]. Hexadecanoyl-[acp] + NAD+ <=> trans-Hexadec-2-enoyl-[acp] + NADH + H+ (R04969, EC 1.3.1.9). Catalysed by enoyl-[acyl-carrier protein] reductase I: Q9L42_007995. Alternatively: Hexadecanoyl-[acp] + NADP+ <=> trans-Hexadec-2-enoyl-[acp] + NADPH + H+ (R04970, EC 1.3.1.10). Catalysed by enoyl-[acyl-carrier protein] reductase I: Q9L42_007995.

[Fatty acid biosynthesis, initiation (module M00082, partly present)]
1) Acetyl-CoA <=> Malonyl-CoA. ATP + Acetyl-CoA + HCO3- <=> ADP + Orthophosphate + Malonyl-CoA (R00742, EC 6.4.1.2). Catalysed by acetyl-CoA carboxylase, biotin carboxylase subunit: accC (Q9L42_005885); acetyl-CoA carboxylase carboxyl transferase subunit alpha: accA (Q9L42_010075); acetyl-CoA carboxylase carboxyl transferase subunit beta: accD (Q9L42_011680).
2) Malonyl-CoA => Malonyl-[acyl-carrier protein]. Malonyl-CoA + Acyl-carrier protein <=> CoA + Malonyl-[acyl-carrier protein] (R01626, EC 2.3.1.39). Catalysed by [acyl-carrier-protein] S-malonyltransferase: fabD (Q9L42_017090).
3) From the substrate of step 1: Acetyl-CoA => Acetyl-[acyl-carrier protein]. Reaction R01624. No gene is listed for this step.
4) Acetyl-[acyl-carrier protein] + Malonyl-[acyl-carrier protein] => Acetoacetyl-[acp]. Reaction R04355 (Q9L42_005745, fabB, Q9L42_005760, fabF), as in step 1 of module M00083.
  Alternative to steps 3-4: Acetyl-CoA + Malonyl-[acyl-carrier protein] => Acetoacetyl-[acp]. Acetyl-CoA + Malonyl-[acyl-carrier protein] <=> Acetoacetyl-[acp] + CoA + CO2 (R10707, EC 2.3.1.180). Catalysed by 3-oxoacyl-[acyl-carrier-protein] synthase III: Q9L42_017095.

[Further reactions]
  Acyl-[acyl-carrier protein] + Malonyl-[acyl-carrier protein] => 3-Oxoacyl-[acyl-carrier protein]. Acyl-[acyl-carrier protein] + Malonyl-[acyl-carrier protein] <=> 3-Oxoacyl-[acyl-carrier protein] + CO2 + Acyl-carrier protein (R02768, EC 2.3.1.179, 2.3.1.41). Catalysed by 3-oxoacyl-[acyl-carrier-protein] synthase I: Q9L42_005745, fabB; 3-oxoacyl-[acyl-carrier-protein] synthase II: Q9L42_005760, fabF.
  3-Oxoacyl-[acyl-carrier protein] <=> (3R)-3-Hydroxyacyl-[acyl-carrier protein]. (3R)-3-Hydroxyacyl-[acyl-carrier protein] + NADP+ <=> 3-Oxoacyl-[acyl-carrier protein] + NADPH + H+ (R02767, EC 1.1.1.100). Catalysed by 3-oxoacyl-[acyl-carrier protein] reductase: fabG.
  (3R)-3-Hydroxyacyl-[acyl-carrier protein] <=> trans-2,3-Dehydroacyl-[acyl-carrier protein]. (3R)-3-Hydroxyacyl-[acyl-carrier protein] <=> trans-2,3-Dehydroacyl-[acyl-carrier protein] + H2O (R10208, EC 4.2.1.59). Catalysed by 3-hydroxyacyl-[acyl-carrier protein] dehydratase / trans-2-decenoyl-[acyl-carrier protein] isomerase: fabA; 3-hydroxyacyl-[acyl-carrier-protein] dehydratase: fabZ.
  trans-2,3-Dehydroacyl-[acyl-carrier protein] <=> Acyl-[acyl-carrier protein]. Acyl-[acyl-carrier protein] + NAD+ <=> trans-2,3-Dehydroacyl-[acyl-carrier protein] + NADH + H+ (R01403, EC 1.3.1.9). Catalysed by enoyl-[acyl-carrier protein] reductase I: Q9L42_007995.
  trans-2,3-Dehydroacyl-[acyl-carrier protein] <=> Acyl-[acyl-carrier protein]. Acyl-[acyl-carrier protein] + NADP+ <=> trans-2,3-Dehydroacyl-[acyl-carrier protein] + NADPH + H+ (R01404, EC 1.3.1.10). Catalysed by enoyl-[acyl-carrier protein] reductase I: Q9L42_007995.
  Hexadecanoyl-[acp] + Malonyl-[acyl-carrier protein] => 3-Oxostearoyl-[acp]. Hexadecanoyl-[acp] + Malonyl-[acyl-carrier protein] <=> 3-Oxostearoyl-[acp] + Acyl-carrier protein + CO2 (R07762, EC 2.3.1.179, 2.3.1.41). Catalysed by 3-oxoacyl-[acyl-carrier-protein] synthase I: Q9L42_005745, fabB; 3-oxoacyl-[acyl-carrier-protein] synthase II: Q9L42_005760, fabF.
  3-Oxostearoyl-[acp] <=> (3R)-3-Hydroxyoctadecanoyl-[acyl-carrier protein]. 3-Oxostearoyl-[acp] + NADPH + H+ <=> (3R)-3-Hydroxyoctadecanoyl-[acyl-carrier protein] + NADP+ (R07763, EC 1.1.1.100). Catalysed by 3-oxoacyl-[acyl-carrier protein] reductase: fabG.
  (3R)-3-Hydroxyoctadecanoyl-[acyl-carrier protein] <=> (2E)-Octadecenoyl-[acp]. (3R)-3-Hydroxyoctadecanoyl-[acyl-carrier protein] <=> (2E)-Octadecenoyl-[acp] + H2O (R07764, EC 2.3.1.-, 4.2.1.-). Catalysed by 3-hydroxyacyl-[acyl-carrier-protein] dehydratase: fabZ.
  (2E)-Octadecenoyl-[acp] <=> Octadecanoyl-[acyl-carrier protein]. (2E)-Octadecenoyl-[acp] + NADH + H+ <=> Octadecanoyl-[acyl-carrier protein] + NAD+ (R07765, EC 1.3.1.9). Catalysed by enoyl-[acyl-carrier protein] reductase I: Q9L42_007995.
  trans-Dec-2-enoyl-[acp] <=> cis-Dec-3-enoyl-[acp] (R07639, EC 5.3.3.14). Catalysed by 3-hydroxyacyl-[acyl-carrier protein] dehydratase / trans-2-decenoyl-[acyl-carrier protein] isomerase: fabA.

[Other genes on the map]
  Q9L42_005280: phosphopantetheine-binding protein [K02078]
  Q9L42_005285: acyl carrier protein [K02078]
  acpP (Q9L42_017080): (GenBank) acyl carrier protein [K02078]

[Modules complete in this genome]
  Fatty acid biosynthesis, elongation (M00083)
